Organism: Vaccinium macrocarpon
Source: MapMan bin assignment (PLAZA 5.0)

Genes assigned to this bin (3):
- vmacro04422
- vmacro17308
- vmacro18472

MapMan bin: Solute transport > carrier-mediated transport > MFS superfamily > SP family > monosaccharide transporter (AZT)
Identifier: 24.2.2.1.4
Parent bin: Solute transport > carrier-mediated transport > MFS superfamily > SP family
